EMBL GEMs Caldisalinibacter kiritimatiensis L21 TH D2: Oxidative Phosphorylation
Organism: Caldisalinibacter kiritimatiensis L21 TH D2
5 reactions and 4 genes.
The model file names no subsystems; reactions are grouped by the subsystem or pathway that their identifiers have in BiGG, VMH, KEGG or MetaCyc, so a group may be only a fragment of its pathway.

1. Calcium transport via ABC system (CA2abc), EC 3.6.3.8
   ATP [cytosol] + H2O [cytosol] + Calcium [extracellular space] → ADP [cytosol] + Calcium [cytosol] + H+ [cytosol] + Phosphate [cytosol]
   Genes: WP_006316698.1

2. L-Lactate dehydrogenase (ubiquinone) (L_LACD2), EC 1.1.2.3
   L-Lactate + Ubiquinone-8 → Pyruvate + Ubiquinol-8  (cytosol)
   Genes: WP_006311037.1

3. Thioredoxin reductase (NADPH) (TRDR), EC 1.8.1.9
   H+ + Nicotinamide adenine dinucleotide phosphate - reduced + Oxidized thioredoxin → Nicotinamide adenine dinucleotide phosphate + Reduced thioredoxin  (cytosol)
   Genes: WP_006313526.1 or WP_006316663.1

4. L-Lactate dehydrogenase (menaquinone) (L_LACD3), EC 1.1.2.3
   L-Lactate + Menaquinone 8 → Menaquinol 8 + Pyruvate  (cytosol)
   Genes: WP_006311037.1

5. Nitrate reductase (Menaquinol-8) (NO3R2)
   2 H+ [cytosol] + Menaquinol 8 [cytosol] + Nitrate [cytosol] → H2O [cytosol] + Menaquinone 8 [cytosol] + Nitrite [cytosol] + 2 H+ [extracellular space]